One subsystem of EMBL GEMs Stenotrophomonas koreensis DSM 17805, a genome-scale metabolic model of Stenotrophomonas koreensis DSM 17805: 10 reactions and 12 genes.
The model file names no subsystems; reactions are grouped by the subsystem or pathway that their identifiers have in BiGG, VMH, KEGG or MetaCyc, so a group may be only a fragment of its pathway.

1. Acetate kinase, EC 2.7.2.15
   Acetate + ATP <=> Acetyl phosphate + ADP  (cytosol)
   Genes: WP_057663337.1 or WP_057665486.1

2. Acetyl-CoA synthetase, EC 6.2.1.1
   Acetate + ATP + CoA => Acetyl-CoA + AMP + Diphosphate  (cytosol)
   Genes: WP_057666296.1

3. Succinyl-CoA:acetate CoA transferase, EC 2.8.3.18
   Acetate + Succinyl-CoA <=> Acetyl-CoA + Succinate  (cytosol)
   Genes: WP_057666659.1

4. Alcohol dehydrogenase (ethanol), EC 1.1.1.71
   Ethanol + NAD+ <=> Acetaldehyde + H+ + NADH  (cytosol)
   Genes: WP_057664890.1 or WP_057665005.1

5. Aldose reductase (acetol)
   Acetol + H+ + NADPH => (S)-Propane-1,2-diol + NADP+  (cytosol)

6. D-Lactaldehyde NAD+ oxidoreductase (glutathione-formylating)
   Reduced glutathione + D-Lactaldehyde + NAD+ <=> H+ + (R)-S-Lactoylglutathione + NADH  (cytosol)
   Genes: WP_057665005.1

7. Sodium transport out via ABC system, EC 3.6.3.15, 3.6.3.7
   ATP [cytosol] + H2O [cytosol] + Sodium [cytosol] => ADP [cytosol] + H+ [cytosol] + Phosphate [cytosol] + Sodium [extracellular space]
   Genes: WP_057667050.1 and WP_057667052.1

8. Oxaloacetate decarboxylase, EC 4.1.1.3
   H+ + Oxaloacetate => CO2 + Pyruvate  (cytosol)
   Genes: WP_057662713.1

9. Pyruvate flavodoxin oxidoreductase, EC 1.2.7.-, 1.2.7.1
   CoA + H+ + Pyruvate + Flavodoxin (oxidized) - obsolete => Acetyl-CoA + CO2 + Flavodoxin (reduced) - obsolete  (cytosol)
   Genes: (WP_057663203.1 and WP_057665578.1) or (WP_057663203.1 and WP_057665994.1)

10. Pyruvate Oxidase (2)
   H+ + H2O + 1.5 O2 + Phosphate + Pyruvate => Acetyl phosphate + CO2 + 2 Hydrogen peroxide  (cytosol)

Genes: WP_057663337.1, WP_057665486.1, WP_057666296.1, WP_057664890.1, WP_057665005.1, WP_057667050.1, WP_057667052.1, WP_057662713.1, WP_057663203.1, WP_057665578.1, WP_057665994.1, WP_057666659.1

Subsystem: Pyruvate metabolism